EMBL GEMs Demetria terragena DSM 11295: Methionine Metabolism
Organism: Demetria terragena DSM 11295
16 reactions and 14 genes.
The model file names no subsystems; reactions are grouped by the subsystem or pathway that their identifiers have in BiGG, VMH, KEGG or MetaCyc, so a group may be only a fragment of its pathway.

1. Homoserine O trans acetylase (HSERTA), EC 2.3.1.31
   Acetyl-CoA + L-Homoserine <=> CoA + O Acetyl L homoserine  (cytosol)
   Genes: WP_018156291.1

2. O acetylhomoserine  thiol  lyase (AHSERL2), EC 2.5.1.49
   Hydrogen sulfide + O Acetyl L homoserine => Acetate + H+ + L-Homocysteine  (cytosol)

3. Adenosylhomocysteinase (AHCi), EC 3.3.1.1
   S-Adenosyl-L-homocysteine + H2O <=> Adenosine + L-Homocysteine  (cytosol)
   Genes: WP_018155357.1

4. Cystathionine beta synthase (CYSTS), EC 4.2.1.22
   L-Homocysteine + L-Serine => L-Cystathionine + H2O  (cytosol)
   Genes: WP_026181375.1

5. Cystathionine b-lyase (CYSTL), EC 4.4.1.8
   L-Cystathionine + H2O => L-Homocysteine + Ammonium + Pyruvate  (cytosol)
   Genes: WP_018155465.1 or WP_018156302.1 or WP_018157419.1

6. Homocysteine S-methyltransferase (HCYSMT), EC 2.1.1.10
   S-Adenosyl-L-methionine + L-Homocysteine => S-Adenosyl-L-homocysteine + H+ + L-Methionine  (cytosol)
   Genes: WP_018157068.1

7. Cytosine 5 methyltransferase (CYTOM), EC 2.1.1.37
   S-Adenosyl-L-methionine + Cytosine <=> S-Adenosyl-L-homocysteine + H+ + 5-Methylcytosine  (cytosol)

8. Methionine adenosyltransferase (METAT), EC 2.5.1.6
   ATP + H2O + L-Methionine => S-Adenosyl-L-methionine + Phosphate + Diphosphate  (cytosol)
   Genes: WP_018155717.1

9. Methionine oxidation (spontaneous) (METOX1s)
   Hydrogen peroxide + L-Methionine => H2O + L-Methionine Sulfoxide  (cytosol)
   Genes: none (spontaneous)

10. L-methionine-S-oxide reductase (METSOXR1), EC 1.8.4.14
   L-Methionine Sulfoxide + Reduced thioredoxin => H2O + L-Methionine + Oxidized thioredoxin  (cytosol)
   Genes: (WP_018157553.1 and WP_026180890.1) or (WP_018157703.1 and WP_026180890.1)

11. Methionine oxidation 2 (spontaneous) (METOX2s)
   Hydrogen peroxide + L-Methionine => H2O + L-methionine-R-sulfoxide  (cytosol)
   Genes: none (spontaneous)

12. L-methionine-R-sulfoxide reductase (METSOXR2), EC 1.8.4.14
   L-methionine-R-sulfoxide + Reduced thioredoxin => H2O + L-Methionine + Oxidized thioredoxin  (cytosol)
   Genes: WP_018155989.1

13. Methionine synthase (METS), EC 2.1.1.13
   5-Methyltetrahydrofolate + L-Homocysteine => H+ + L-Methionine + 5,6,7,8-Tetrahydrofolate  (cytosol)
   Genes: WP_018156129.1

14. METS (METS_1), EC 2.1.1.13
   5-Methyltetrahydrofolate + L-Homocysteine => L-Methionine + 5,6,7,8-Tetrahydrofolate  (cytosol)
   Genes: WP_018156129.1

15. Homoserine O-succinyltransferase (HSST), EC 2.3.1.46
   L-Homoserine + Succinyl-CoA => CoA + O-Succinyl-L-homoserine  (cytosol)

16. O-succinylhomoserine lyase (L-cysteine) (SHSL1), EC 2.5.1.48
   L-Cysteine + O-Succinyl-L-homoserine => L-Cystathionine + H+ + Succinate  (cytosol)
   Genes: WP_018157043.1